Chlorella Ohadii GEM (fayazsoleymani/c_ohadii_GEM), a genome-scale metabolic model of Chlorella ohadii: subsystems with one or two reactions (part 6 of 7)

phosphatidylcholine resynthesis via glycerophosphocholine
- H2O + S-methyl-5'-thioadenosine -> adenine + 5-(methylsulfanyl)-alpha-D-ribose in the cytoplasm. 5'-methylthioadenosine nucleosidase;MTA nucleosidase (EC 3.2.2.9, 3.2.2.16), encoded by KAI7841136.1.

cytidine-5'-diphosphate-glycerol biosynthesis
- NADPH + H+ + TRANS-D2-ENOYL-ACP -> NADP+ + Saturated-Fatty-Acyl-ACPs in the cytoplasm. enoyl-[acyl-carrier-protein] reductase;2,3,4-saturated-fatty-acid-[acp] reductase (EC 1.3.1.10, 1.3.1.104, 1.3.1.39), encoded by KAI7836141.1 or (KAI7835373.1 and KAI7839836.1 and KAI7841988.1) or KAI7843055.1 or KAI7844434.1 or KAI7836759.1 or KAI7836957.1 or KAI7843303.1.

lychnose and isolychnose biosynthesis
- D-glucono-1,5-lactone + H2O -> D-gluconate + H+ in the cytoplasm. gluconolactonase (EC 3.1.1.17), encoded by KAI7843164.1.

stachyose biosynthesis
- D-glucono-1,5-lactone + H2O -> D-gluconate + H+ in the cytoplasm. gluconolactonase (EC 3.1.1.17), encoded by KAI7843164.1.

stellariose and mediose biosynthesis
- D-glucono-1,5-lactone + H2O -> D-gluconate + H+ in the cytoplasm. gluconolactonase (EC 3.1.1.17), encoded by KAI7843164.1.

cutin biosynthesis
- 3-hydroxypropanoate + NAD+ -> NADH + H+ + 3-oxopropanoate in the cytoplasm. 3-hydroxypropionate dehydrogenase;3-hydroxypropanonate dehydrogenase (EC 1.1.1.59), encoded by KAI7845709.1.

palmitate biosynthesis (animals and fungi, cytoplasm)
- 3-hydroxypropanoate + NAD+ -> NADH + H+ + 3-oxopropanoate in the cytoplasm. 3-hydroxypropionate dehydrogenase;3-hydroxypropanonate dehydrogenase (EC 1.1.1.59), encoded by KAI7845709.1.

sporopollenin precursors biosynthesis
- 3-hydroxypropanoate + NAD+ -> NADH + H+ + 3-oxopropanoate in the cytoplasm. 3-hydroxypropionate dehydrogenase;3-hydroxypropanonate dehydrogenase (EC 1.1.1.59), encoded by KAI7845709.1.

CMP-2-keto-3-deoxy-D-glycero-D-galacto-nononate biosynthesis
- (4S)-4-hydroxy-2-oxoheptanedioate -> pyruvate + succinate semialdehyde in the cytoplasm. 4-hydroxy-2-ketopimelate aldolase (EC 4.1.2.52), encoded by KAI7839070.1.

mannitol degradation II
- (4S)-4-hydroxy-2-oxoheptanedioate -> pyruvate + succinate semialdehyde in the cytoplasm. 4-hydroxy-2-ketopimelate aldolase (EC 4.1.2.52), encoded by KAI7839070.1.

2-deoxy-D-ribose degradation II
- H2O + dCMP -> 2'-deoxycytidine + phosphate in the cytoplasm. dCMP phosphohydrolase;dCMP phosphatase (EC 3.1.3.89), encoded by KAI7840876.1 or KAI7841551.1 or KAI7843779.1 or KAI7843965.1 or KAI7841826.1.

S-methyl-5'-thioadenosine degradation IV
- ATP + 2'-deoxycytidine -> ADP + dCMP + H+ in the mitochondrion. 2'-deoxycytidine kinase (EC 2.7.1.74, 2.7.1.145), encoded by KAI7842119.1.

D-xylose degradation II
- oxygen + H2O + pyridoxal -> 4-pyridoxate + hydrogen peroxide + H+ in the cytoplasm. Pyridoxal:oxygen 4-oxidoreductase (EC 1.2.3.8), encoded by KAI7844612.1.

phospholipid remodeling (phosphatidylethanolamine, yeast)
- H2O + phosphoenolpyruvate + D-erythrose 4-phosphate -> 3-deoxy-D-arabino-heptulosonate 7-phosphate + phosphate in the chloroplast. 3-deoxy-7-phosphoheptulonate synthase;DAHP synthase (EC 2.5.1.54), encoded by KAI7841978.1.

adenosylcobalamin salvage from cobalamin
- glycerone phosphate + D-erythrose 4-phosphate -> D-sedoheptulose 1,7-bisphosphate in the chloroplast. sedoheptulose-1,7-bisphosphate aldolase;sedoheptulose bisphosphate aldolase (EC 4.1.2.13), encoded by KAI7838012.1 or KAI7840764.1 or KAI7844816.1 or KAI7840511.1 or KAI7838013.1.

L-ascorbate biosynthesis VI (engineered pathway)
- D-cysteine + H2O -> pyruvate + ammonium + hydrogen sulfide in the mitochondrion. D-cysteine desulfhydrase, PLP-dependent (EC 4.4.1.15), encoded by KAI7843891.1.

glucose and glucose-1-phosphate degradation
- D-cysteine + H2O -> pyruvate + ammonium + hydrogen sulfide in the mitochondrion. D-cysteine desulfhydrase, PLP-dependent (EC 4.4.1.15), encoded by KAI7843891.1.
- O-phosphoethanolamine [cytoplasm] -> O-phosphoethanolamine [mitochondrion]. tRXN_PHOSPHORYL-ETHANOLAMINE_cy_mi, no gene assigned.

glucose degradation (oxidative)
- D-cysteine + H2O -> pyruvate + ammonium + hydrogen sulfide in the mitochondrion. D-cysteine desulfhydrase, PLP-dependent (EC 4.4.1.15), encoded by KAI7843891.1.

sorbitol biosynthesis II
- D-cysteine + H2O -> pyruvate + ammonium + hydrogen sulfide in the mitochondrion. D-cysteine desulfhydrase, PLP-dependent (EC 4.4.1.15), encoded by KAI7843891.1.

acrylate degradation
- 2-oxoadipate + coenzyme A + NAD+ -> CO2 + glutaryl-CoA + NADH in the cytoplasm. 2-oxoadipate dehydrogenase (EC 1.2.1.105), encoded by (KAI7835395.1 and KAI7839906.1 and KAI7843659.1 and KAI7843660.1) or KAI7838140.1.

beta-alanine biosynthesis II
- 2-oxoadipate + coenzyme A + NAD+ -> CO2 + glutaryl-CoA + NADH in the cytoplasm. 2-oxoadipate dehydrogenase (EC 1.2.1.105), encoded by (KAI7835395.1 and KAI7839906.1 and KAI7843659.1 and KAI7843660.1) or KAI7838140.1.
- 2-(alpha-hydroxyethyl)thiamine diphosphate + Pyruvate-dehydrogenase-lipoate -> thiamine diphosphate + Pyruvate-dehydrogenase-acetylDHlipoyl in the cytoplasm. 2-(alpha-hydroxyethyl)-TPP:[dihydrolipoyllysine-residue acetyltransferase]-lipoyllysine acetyltransferase, encoded by KAI7835873.1 and KAI7836675.1 and KAI7839908.1 and KAI7846180.1.

taurine biosynthesis I
- H2O + L-1-PHOSPHATIDYL-GLYCEROL-P -> phosphate + L-1-PHOSPHATIDYL-GLYCEROL in the mitochondrion. phosphatidylglycerophosphatase;phosphatidylglycerolphosphate phosphatase (EC 3.1.3.27), encoded by KAI7842791.1.
- H2O + 2-Lysophosphatidylcholines -> Carboxylates + sn-glycero-3-phosphocholine + H+ in the cytoplasm. phospholipase B;Neuropathy Target Esterase;lysophospholipase (EC 3.1.1.5), encoded by KAI7839863.1 or KAI7839106.1.

sedoheptulose bisphosphate bypass
- H2O + dAMP -> phosphate + 2'-deoxyadenosine in the cytoplasm. dAMP phosphohydrolase;dAMP phosphatase (EC 3.1.3.89), encoded by KAI7840876.1 or KAI7841551.1 or KAI7843779.1 or KAI7843965.1 or KAI7841826.1.

dimethyl sulfide degradation I
- dUMP + H2O -> 2'-deoxyuridine + phosphate in the cytoplasm. dUMP phosphohydrolase (EC 3.1.3.89), encoded by KAI7840876.1 or KAI7841551.1 or KAI7843779.1 or KAI7843965.1 or KAI7841826.1.

spermine and spermidine degradation II
- feruloyl-CoA + NADPH + H+ -> coenzyme A + coniferaldehyde + NADP+ in the cytoplasm. feruloyl coenzyme A reductase;cinnamoyl-CoA reductase (EC 1.2.1.44), encoded by KAI7838215.1 or KAI7843560.1.

2-amino-3-carboxymuconate semialdehyde degradation to glutaryl-CoA
- L-pipecolate + oxygen -> 1-piperideine 6-carboxylate + hydrogen peroxide + H+ in the cytoplasm. L-pipecolate oxidase (EC 1.5.3.7), encoded by KAI7842984.1.

L-lysine degradation II (L-pipecolate pathway)
- L-pipecolate + oxygen -> 1-piperideine 6-carboxylate + hydrogen peroxide + H+ in the cytoplasm. L-pipecolate oxidase (EC 1.5.3.7), encoded by KAI7842984.1.
- (R)-noradrenaline + oxygen + H2O -> ammonium + 3,4-dihydroxyphenylglycolaldehyde + hydrogen peroxide in the cytoplasm. noradrenaline oxidase (EC 1.4.3.4), encoded by KAI7841213.1 or KAI7837241.1 or KAI7838052.1 or KAI7838053.1 or KAI7839402.1 or KAI7842303.1 or KAI7842911.1 or KAI7845494.1 or KAI7846465.1.

L-lysine degradation XI (mammalian)
- L-pipecolate + oxygen -> 1-piperideine 6-carboxylate + hydrogen peroxide + H+ in the cytoplasm. L-pipecolate oxidase (EC 1.5.3.7), encoded by KAI7842984.1.

phosphatidylcholine biosynthesis III
- prostaglandin-H2 -> thromboxane A2 in the endoplasmicReticulum. thromboxane-A synthase (EC 5.3.99.5), encoded by KAI7836607.1 or KAI7837331.1 or KAI7837525.1 or KAI7840956.1.

phosphatidylcholine biosynthesis IV
- prostaglandin-H2 -> thromboxane A2 in the endoplasmicReticulum. thromboxane-A synthase (EC 5.3.99.5), encoded by KAI7836607.1 or KAI7837331.1 or KAI7837525.1 or KAI7840956.1.
- (2S)-naringenin + H+ + NADPH -> apiforol + NADP+ in the endoplasmicReticulum. naringenin 4-reductase (cv sm);naringenin 4-reductase (cv Pirat) (EC 1.1.1.234), encoded by KAI7843560.1.

phosphatidylserine and phosphatidylethanolamine biosynthesis I
- H2O + 5-10-METHENYL-THF-GLU-N -> N5-Formyl-THF-Glu-N + H+ in the mitochondrion. 5,10-methenyltetrahydrofolate hydrolase, encoded by KAI7843212.1 or KAI7843213.1.

lycopadiene biosynthesis
- estrone + 3'-phosphoadenylyl-sulfate -> estrone 3-sulfate + H+ + adenosine 3',5'-bisphosphate in the endoplasmicReticulum. 3'-Phosphoadenylylsulfate:estrone 3-sulfotransferase (EC 2.8.2.4), encoded by KAI7841289.1.

betaxanthin biosynthesis
- palmitoyl-CoA + all-trans-retinol -> all-trans-retinyl palmitate + coenzyme A in the endoplasmicReticulum. Palmitoyl-CoA:retinol O-acyltransferase (EC 2.3.1.76), encoded by KAI7841389.1 or KAI7841390.1.
- betalamate + L-tyrosine -> portulacaxanthin II + H2O + H+ in the cytoplasm. R08825, no gene assigned.

betaxanthin biosynthesis (via dopamine)
- palmitoyl-CoA + all-trans-retinol -> all-trans-retinyl palmitate + coenzyme A in the endoplasmicReticulum. Palmitoyl-CoA:retinol O-acyltransferase (EC 2.3.1.76), encoded by KAI7841389.1 or KAI7841390.1.
- 3-methoxytyramine + betalamate -> betaxanthin + H2O + H+ in the cytoplasm. R08831, no gene assigned.

catecholamine biosynthesis
- palmitoyl-CoA + all-trans-retinol -> all-trans-retinyl palmitate + coenzyme A in the endoplasmicReticulum. Palmitoyl-CoA:retinol O-acyltransferase (EC 2.3.1.76), encoded by KAI7841389.1 or KAI7841390.1.
- delta-carotene -> alpha-carotene in the cytoplasm. delta-carotene beta-cyclase (EC 5.5.1.19), encoded by KAI7844238.1.

histamine degradation
- 2 H+ + ETF-Oxidized + glutaryl-CoA -> crotonyl-CoA + CO2 + ETF-Reduced in the peroxisome. glutaryl-CoA dehydrogenase (EC 1.3.8.6), encoded by KAI7841971.1.
- H2O + Digalactosylceramide -> D-Galactose + Galactosylceramide in the extracellular. Digalactosylceramide galactohydrolase_extracellular, encoded by KAI7846119.1 or KAI7846122.1.

ferulate degradation
- cinnamoyl-CoA + NADPH + H+ -> cinnamaldehyde + coenzyme A + NADP+ in the cytoplasm. cinnamaldehyde:NADP+ oxidoreductase (CoA-cinnamoylating) (EC 1.2.1.44), encoded by KAI7838215.1 or KAI7843560.1.

L-lysine degradation V
- (R)-noradrenaline + oxygen + H2O -> ammonium + 3,4-dihydroxyphenylglycolaldehyde + hydrogen peroxide in the cytoplasm. noradrenaline oxidase (EC 1.4.3.4), encoded by KAI7841213.1 or KAI7837241.1 or KAI7838052.1 or KAI7838053.1 or KAI7839402.1 or KAI7842303.1 or KAI7842911.1 or KAI7845494.1 or KAI7846465.1.

L-lysine degradation III
- H2O + DIACYLGLYCEROL -> Fatty-Acids + H+ + 1-Acyl-sn-glycerols in the mitochondrion. 3.1.1.--RXN, encoded by KAI7838318.1 or KAI7838584.1 or KAI7838626.1 or KAI7844766.1.

amygdalin and prunasin degradation
- acetyl-CoA + serotonin -> N-acetyl-serotonin + H+ + coenzyme A in the thylakoidPlastid. serotonin N-acetyltransferase (EC 2.3.1.87), encoded by KAI7837122.1 and KAI7843693.1.
- propane-1,3-diamine + oxygen + H2O -> ammonium + hydrogen peroxide + 3-aminopropanal in the cytoplasm. diamine oxidase (EC 1.4.3.22), encoded by KAI7844182.1 or KAI7844054.1.

indole-3-acetate biosynthesis VI (bacteria)
- L-gulono-1,4-lactone + H2O -> L-gulonate + H+ in the cytoplasm. gluconolactonase (EC 3.1.1.17), encoded by KAI7843164.1.

menaquinol-4 biosynthesis II
- 1-O-sinapoyl-beta-D-glucose + choline -> Glucopyranose + O-sinapoylcholine in the cytoplasm. sinapoylglucose:choline O-sinapoyltransferase (EC 2.3.1.91), encoded by KAI7836241.1.

sinapate ester biosynthesis
- 4-guanidinobutyramide + H2O -> ammonium + 4-guanidinobutanoate in the cytoplasm. guanidinobutyramidase (EC 3.5.1.4), encoded by KAI7836709.1 or KAI7839845.1 or KAI7841639.1.

beta-alanine biosynthesis I
- uroporphyrinogen-III + 2 S-adenosyl-L-methionine -> precorrin-2 + H+ + 2 S-adenosyl-L-homocysteine in the mitochondrion. uroporphyrinogen-III C-methyltransferase (EC 2.1.1.107), encoded by KAI7839770.1.

L-arginine degradation X (arginine monooxygenase pathway)
- 4-trimethylammoniobutanal + NAD+ + H2O -> gamma-butyrobetaine + NADH + 2 H+ in the cytoplasm. gamma-trimethylaminobutyraldehyde dehydrogenase;4-trimethylaminobutyraldehyde dehydrogenase (EC 1.2.1.47), encoded by KAI7838277.1 or KAI7843054.1 or KAI7843680.1 or KAI7845087.1.

lanosterol biosynthesis
- D-myo-inositol (1,3,4)-trisphosphate + H2O -> D-myo-inositol (3,4)-bisphosphate + phosphate in the mitochondrion. inositol 1,3,4-trisphosphate 1-phosphatase (EC 3.1.3.57), encoded by KAI7841336.1.

L-lysine biosynthesis IV
- O-acetyl-L-serine + hydrogen selenide -> H+ + acetate + L-selenocysteine in the chloroplast. selenocysteine synthase (EC 2.5.1.47), encoded by KAI7844831.1 or KAI7845595.1 or KAI7838295.1 or KAI7835790.1 or KAI7840072.1 or KAI7843704.1.

coenzyme B biosynthesis
- O-acetyl-L-serine + hydrogen selenide -> H+ + acetate + L-selenocysteine in the chloroplast. selenocysteine synthase (EC 2.5.1.47), encoded by KAI7844831.1 or KAI7845595.1 or KAI7838295.1 or KAI7835790.1 or KAI7840072.1 or KAI7843704.1.

6-hydroxymethyl-dihydropterin diphosphate biosynthesis II (Methanocaldococcus)
- 2 H+ + NADPH + (+)-taxifolin -> (2R,3S,4S)-leucocyanidin + NADP+ in the endoplasmicReticulum. dihydroquercetin 4-reductase;(+)-taxifolin 4-reductase (EC 1.1.1.219), encoded by KAI7843560.1.
- PRO-tRNAs + L-proline + ATP -> AMP + Charged-PRO-tRNAs + diphosphate in the cytoplasm. prolinemdashtRNA ligase (EC 6.1.1.15), encoded by KAI7835554.1 and KAI7837371.1 and KAI7845298.1.

6-hydroxymethyl-dihydropterin diphosphate biosynthesis IV (Plasmodium)
- 2 H+ + NADPH + (+)-taxifolin -> (2R,3S,4S)-leucocyanidin + NADP+ in the endoplasmicReticulum. dihydroquercetin 4-reductase;(+)-taxifolin 4-reductase (EC 1.1.1.219), encoded by KAI7843560.1.

6-hydroxymethyl-dihydropterin diphosphate biosynthesis V (Pyrococcus)
- 2 H+ + NADPH + (+)-taxifolin -> (2R,3S,4S)-leucocyanidin + NADP+ in the endoplasmicReticulum. dihydroquercetin 4-reductase;(+)-taxifolin 4-reductase (EC 1.1.1.219), encoded by KAI7843560.1.

cyclohexanol degradation
- H+ + NADPH + hn + protochlorophyllide a -> NADP+ + chlorophyllide a in the endoplasmicReticulum. protochlorophyllide oxidoreductase (EC 1.3.1.33), encoded by KAI7840751.1.

3-chlorocatechol degradation II (ortho)
- 2-succinylbenzoate + ATP + coenzyme A -> AMP + diphosphate + 4-(2'-carboxyphenyl)-4-oxobutyryl-CoA in the chloroplast. 2-succinylbenzoate--CoA ligase;O-succinylbenzoate-CoA ligase;o-succinylbenzoate--CoA ligase;o-succinylbenzoatemdashCoA ligase (EC 6.2.1.26), encoded by KAI7844604.1.

4-chlorocatechol degradation
- 2-succinylbenzoate + ATP + coenzyme A -> AMP + diphosphate + 4-(2'-carboxyphenyl)-4-oxobutyryl-CoA in the chloroplast. 2-succinylbenzoate--CoA ligase;O-succinylbenzoate-CoA ligase;o-succinylbenzoate--CoA ligase;o-succinylbenzoatemdashCoA ligase (EC 6.2.1.26), encoded by KAI7844604.1.

Spodoptera littoralis pheromone biosynthesis
- (E)-2-methylcrotonoyl-CoA + H2O -> 3-hydroxyisovaleryl-CoA in the mitochondrion. 3-hydroxyisovaleryl-CoA hydratase (EC 4.2.1.17), encoded by KAI7838571.1.
- Malonyl-[acyl-carrier protein] + Dodecanoyl-[acyl-carrier protein] -> CO2 + Acyl-carrier protein + 3-Oxotetradecanoyl-[acp] in the mitochondrion. dodecanoyl-[acyl-carrier-protein]:malonyl-[acyl-carrier-protein] C-acyltransferase (decarboxylating)_mitochondrion, encoded by (KAI7835373.1 and KAI7839836.1 and KAI7841988.1) or KAI7838733.1 or KAI7836640.1 or KAI7844434.1.

erythro-tetrahydrobiopterin biosynthesis I
- ATP + hydrogencarbonate + biotin-L-lysine-in-BCCP-dimers -> phosphate + H+ + ADP + carboxybiotin-L-lysine-in-BCCP-dimers in the cytoplasm. biotin carboxylase (EC 6.3.4.14), encoded by KAI7841628.1.

erythro-tetrahydrobiopterin biosynthesis II
- ATP + hydrogencarbonate + biotin-L-lysine-in-BCCP-dimers -> phosphate + H+ + ADP + carboxybiotin-L-lysine-in-BCCP-dimers in the cytoplasm. biotin carboxylase (EC 6.3.4.14), encoded by KAI7841628.1.

threo-tetrahydrobiopterin biosynthesis
- ATP + hydrogencarbonate + biotin-L-lysine-in-BCCP-dimers -> phosphate + H+ + ADP + carboxybiotin-L-lysine-in-BCCP-dimers in the cytoplasm. biotin carboxylase (EC 6.3.4.14), encoded by KAI7841628.1.

lipid IVA biosynthesis (E. coli)
- 3-all trans-hexaprenyl-4,5-dihydroxybenzoate + S-adenosyl-L-methionine -> 3-all trans-hexaprenyl-4-hydroxy-5-methoxybenzoate + H+ + S-adenosyl-L-homocysteine in the mitochondrion. 3-hexaprenyl-4,5-dihydroxybenzoate O-methyltransferase;3-all trans-hexaprenyl-4,5-dihydroxybenzoate O-methyltransferase (EC 2.1.1.114), encoded by KAI7840350.1.

ubiquinol-6 biosynthesis from 4-aminobenzoate (yeast)
- (S)-3-hydroxytetradecanoyl-CoA + NAD+ -> 3-oxomyristoyl-CoA + NADH + H+ in the cytoplasm. RXN-12507, encoded by KAI7835999.1 or KAI7838795.1.

ubiquinol-6 biosynthesis from 4-hydroxybenzoate (eukaryotic)
- (S)-3-hydroxytetradecanoyl-CoA + NAD+ -> 3-oxomyristoyl-CoA + NADH + H+ in the cytoplasm. RXN-12507, encoded by KAI7835999.1 or KAI7838795.1.
- 2 cob(I)yrinate a,c-diamide-[corrinoid adenosyltranferase] + 2 ATP -> 2 adenosyl-cob(III)yrinate a,c-diamide + 2 triphosphate + 2 Corrinoid-Adenosyltransferases in the endoplasmicReticulum. ATP:cob(I)yrinic acid-a,c-diamide Cobeta-adenosyltransferase, encoded by KAI7843305.1.

ubiquinol-6 bypass biosynthesis (eukaryotic)
- (S)-3-hydroxytetradecanoyl-CoA + NAD+ -> 3-oxomyristoyl-CoA + NADH + H+ in the cytoplasm. RXN-12507, encoded by KAI7835999.1 or KAI7838795.1.

lactose degradation II
- trans-hex-2-enoyl-CoA + H2O -> (S)-3-hydroxyhexanoyl-CoA in the cytoplasm. (S)-Hydroxyhexanoyl-CoA hydro-lyase (EC 4.2.1.74), encoded by KAI7835999.1 or KAI7838795.1 or KAI7838571.1.

isopenicillin N biosynthesis
- H+ + ETF-Oxidized + hexanoyl-CoA -> ETF-Reduced + trans-hex-2-enoyl-CoA in the peroxisome. hexanoyl-CoA dehydrogenase (EC 1.3.8.7), encoded by KAI7835657.1 and KAI7838260.1 and KAI7838456.1 and KAI7839891.1 and KAI7841362.1.

luteolinidin 5-O-glucoside biosynthesis
- 3,4-dihydroxyphenylglycolaldehyde + NADH + H+ -> 3,4-dihydroxyphenylglycol + NAD+ in the cytoplasm. 3,4-dihydroxyphenylglycolaldehyde reductase (EC 1.1.1.1), encoded by KAI7836929.1 or KAI7843832.1 or KAI7843314.1.

selenate reduction
- normetanephrine + oxygen + H2O -> ammonium + 3-methoxy-4-hydroxyphenylglycolaldehyde + hydrogen peroxide in the cytoplasm. normetanephrine oxidase (EC 1.4.3.4), encoded by KAI7841213.1 or KAI7837241.1 or KAI7838052.1 or KAI7838053.1 or KAI7839402.1 or KAI7842303.1 or KAI7842911.1 or KAI7845494.1 or KAI7846465.1.
- betalamate + dopamine -> miraxanthin V + H2O + H+ in the cytoplasm. R08835, no gene assigned.

coumarin biosynthesis (via 2-coumarate)
- 2 H+ + NADPH + (2S)-eriodictyol -> luteoforol + NADP+ in the endoplasmicReticulum. eriodictyol 4-reductase (cv Pirat);eriodictyol 4-reductase (cv sm);eriodictoyl 4-reductase (EC 1.1.1.234), encoded by KAI7843560.1.

leucodelphinidin biosynthesis
- ATP + 2 H+ + selenate -> adenosine 5'-phosphoselenate + diphosphate in the mitochondrion. selenate adenylyltransferase (EC 2.7.7.4), encoded by KAI7842613.1 or KAI7837374.1.

adenosylcobinamide-GDP biosynthesis from cobyrinate a,c-diamide
- (S)-2-acetolactate -> 3-hydroxy-3-methyl-2-oxobutanoate in the cytoplasm. 2-acetolactate mutase (EC 5.4.99.3), encoded by KAI7837624.1 or KAI7837625.1 or KAI7837626.1.

3,5-dichlorocatechol degradation
- H2O + 4-phosphooxy-L-threonine -> 4-hydroxy-L-threonine + phosphate in the cytoplasm. RXN-14125, encoded by KAI7835372.1.

acrylonitrile degradation I
- D-myo-inositol 1,3,4,5,6-pentakisphosphate + ATP -> phytate + H+ + ADP in the cytoplasm. inositol-1,3,4,5,6-pentakisphosphate 2-kinase;D-myo-inositol (1,3,4,5,6)-pentakisphosphate 2-kinase;Ins(1,3,4,5,6)P5 2-kinase (EC 2.7.1.158), encoded by KAI7841620.1.

limonene degradation IV (anaerobic)
- CPD-171 + CPD-5166 -> CPD-5167 + DOLICHOLP + H+ in the endoplasmicReticulum. dolichyl-P-Man:Man7GlcNAc2-PP-dolichol alpha-1,6-mannosyltransferase (EC 2.4.1.260), encoded by KAI7842196.1.

lupeol biosynthesis
- CPD-171 + CPD-5167 -> CPD-5168 + DOLICHOLP + H+ in the endoplasmicReticulum. (mannosyl)8-(N-acetylglucosaminyl)2-diphosphodolichol:dolichyl beta-D-mannosyl phosphate mannosyl transferase (EC 2.4.1.261), encoded by KAI7842794.1.

avenacin A-1 biosynthesis
- CPD-166 + CPD-5170 -> CPD-18076 + DOLICHOLP + H+ in the endoplasmicReticulum. dolichyl-P-Glc:Glc2Man9GlcNAc2-PP-dolichol alpha-1,2-glucosyltransferase (EC 2.4.1.256), encoded by KAI7838534.1.

ginsenosides biosynthesis
- CPD-166 + CPD-5170 -> CPD-18076 + DOLICHOLP + H+ in the endoplasmicReticulum. dolichyl-P-Glc:Glc2Man9GlcNAc2-PP-dolichol alpha-1,2-glucosyltransferase (EC 2.4.1.256), encoded by KAI7838534.1.

glycyrrhetinate biosynthesis
- CPD-166 + CPD-5170 -> CPD-18076 + DOLICHOLP + H+ in the endoplasmicReticulum. dolichyl-P-Glc:Glc2Man9GlcNAc2-PP-dolichol alpha-1,2-glucosyltransferase (EC 2.4.1.256), encoded by KAI7838534.1.

oleanolate biosynthesis
- CPD-166 + CPD-5170 -> CPD-18076 + DOLICHOLP + H+ in the endoplasmicReticulum. dolichyl-P-Glc:Glc2Man9GlcNAc2-PP-dolichol alpha-1,2-glucosyltransferase (EC 2.4.1.256), encoded by KAI7838534.1.

soybean saponin I biosynthesis
- CPD-166 + CPD-5170 -> CPD-18076 + DOLICHOLP + H+ in the endoplasmicReticulum. dolichyl-P-Glc:Glc2Man9GlcNAc2-PP-dolichol alpha-1,2-glucosyltransferase (EC 2.4.1.256), encoded by KAI7838534.1.

alpha-amyrin biosynthesis
- H+ + NADPH + hn + 3,8-divinyl protochlorophyllide a -> NADP+ + 3,8-divinyl chlorophyllide a in the endoplasmicReticulum. 3,8-divinyl-protochlorophyllide oxidoreductase (EC 1.3.1.33), encoded by KAI7840751.1.

apigeninidin 5-O-glucoside biosynthesis
- 2 NADPH + pelargonidin + 3 H+ -> (-)-epiafzelechin + 2 NADP+ in the cytoplasm. pelargonidin reductase (EC 1.3.1.77), encoded by KAI7838215.1.

3,4,6-trichlorocatechol degradation
- delphinidin + 2 NADPH + 3 H+ -> (-)-epigallocatechin + 2 NADP+ in the cytoplasm. delphinidin reductase (EC 1.3.1.77), encoded by KAI7838215.1.

3-chlorocatechol degradation I (ortho)
- 5-hydroxyferulate + coenzyme A + ATP -> 5-hydroxy-feruloyl-CoA + AMP + diphosphate in the cytoplasm. 5-hydroxy-ferulate coenzyme A ligase (EC 6.2.1.12), encoded by KAI7843602.1 or KAI7846029.1 or KAI7840018.1 or KAI7843215.1.

methylsalicylate degradation
- 2,5-dichloro-trans-dienelactone + H2O -> 2,5-dichloromaleylacetate + H+ in the mitochondrion. 2,5-dichloro-trans-dienelactone hydrolase (EC 3.1.1.45), encoded by KAI7843793.1.

L-phenylalanine degradation I (aerobic)
- (+)-cis-abscisic aldehyde + oxygen + H2O -> 2-cis-abscisate + hydrogen peroxide + H+ in the cytoplasm. abscisic-aldehyde:oxygen oxidoreductase (EC 1.2.3.14), encoded by KAI7844612.1.

L-tyrosine biosynthesis IV
- (+)-cis-abscisic aldehyde + oxygen + H2O -> 2-cis-abscisate + hydrogen peroxide + H+ in the cytoplasm. abscisic-aldehyde:oxygen oxidoreductase (EC 1.2.3.14), encoded by KAI7844612.1.

rosmarinic acid biosynthesis II
- delta-carotene -> alpha-carotene in the cytoplasm. delta-carotene beta-cyclase (EC 5.5.1.19), encoded by KAI7844238.1.

cholesterol biosynthesis (plants)
- Red-NADPH-Hemoprotein-Reductases + oxygen + cholesterol -> (24S)-24-hydroxycholesterol + Ox-NADPH-Hemoprotein-Reductases + H2O in the mitochondrion. cholesterol,NADPH:oxygen oxidoreductase (24-hydroxylating) (EC 1.14.14.25), encoded by KAI7836150.1 or KAI7840956.1.

patulin biosynthesis
- 5678-TETRAHYDROPTERIDINE + L-phenylalanine + oxygen -> 4a-Hydroxytetrahydroopteridines + L-tyrosine in the mitochondrion. phenylalanine hydroxylase;phenylalanine 4-monooxygenase (EC 1.14.16.1), encoded by KAI7840231.1.

ubiquinol-9 biosynthesis (eukaryotic)
- 5678-TETRAHYDROPTERIDINE + oxygen + L-tryptophan -> 4a-Hydroxytetrahydroopteridines + 5-hydroxy-L-tryptophan in the mitochondrion. tryptophan 5-hydroxylase (EC 1.14.16.4), encoded by KAI7840231.1.

ubiquinol-9 biosynthesis (prokaryotic)
- 5678-TETRAHYDROPTERIDINE + oxygen + L-tryptophan -> 4a-Hydroxytetrahydroopteridines + 5-hydroxy-L-tryptophan in the mitochondrion. tryptophan 5-hydroxylase (EC 1.14.16.4), encoded by KAI7840231.1.

L-cysteine biosynthesis IX (Trichomonas vaginalis)
- lathosterol + 2 FERROCYTOCHROME-B5 + 2 H+ + oxygen -> 7-dehydrocholesterol + 2 FERRICYTOCHROME-B5 + 2 H2O in the endoplasmicReticulum. 5alpha-cholest-7-en-3beta-ol,NAD(P)H:oxygen 5-oxidoreductase;lathosterol 5(6)-desaturase (EC 1.14.19.20), encoded by KAI7844913.1.

L-cysteine biosynthesis VIII (Thermococcus kodakarensis)
- lathosterol + 2 FERROCYTOCHROME-B5 + 2 H+ + oxygen -> 7-dehydrocholesterol + 2 FERRICYTOCHROME-B5 + 2 H2O in the endoplasmicReticulum. 5alpha-cholest-7-en-3beta-ol,NAD(P)H:oxygen 5-oxidoreductase;lathosterol 5(6)-desaturase (EC 1.14.19.20), encoded by KAI7844913.1.

proanthocyanidins biosynthesis from flavanols
- O-phospho-L-serine + hydrogen sulfide -> phosphate + L-cysteine in the chloroplast. O-phosphoserine sulfhydrylase (EC 2.5.1.65), encoded by KAI7844831.1 or KAI7845595.1 or KAI7838295.1 or KAI7835790.1 or KAI7840072.1 or KAI7843704.1.

lactucaxanthin biosynthesis
- homogentisate + H+ + phytyl diphosphate -> diphosphate + CO2 + 2-methyl-6-phytyl-1,4-benzoquinol in the thylakoidPlastid. homogentisate phytyltransferase (EC 2.5.1.115), encoded by KAI7843132.1.

cis-genanyl-CoA degradation
- paraxanthine + oxygen + H2O -> 1,7-dimethylurate + hydrogen peroxide in the cytoplasm. paraxanthine oxidase, encoded by KAI7844612.1.

juvenile hormone III biosynthesis I
- theobromine + oxygen + H2O -> 3,7-dimethylurate + hydrogen peroxide in the cytoplasm. theobromine oxidase, encoded by KAI7844612.1.

juvenile hormone III biosynthesis II
- theobromine + oxygen + H2O -> 3,7-dimethylurate + hydrogen peroxide in the cytoplasm. theobromine oxidase, encoded by KAI7844612.1.

palmitoleate biosynthesis II (plants and bacteria)
- 7-methylxanthine + oxygen + H2O -> 7-methylurate + hydrogen peroxide in the cytoplasm. 7-methylxanthine oxidase, encoded by KAI7844612.1.
- 3-oxo-palmitoyl-ACPs + H+ + NADPH -> NADP+ + R-3-Hydroxypalmitoyl-ACPs in the chloroplast. (R)-3-hydroxypalmitoyl-[acyl-carrier-protein]:NADP+ oxidoreductase;(R)-3-hydroxypalmitoyl-[acp] reductase_chloroplast (EC 1.1.1.100), encoded by KAI7836863.1 or KAI7842249.1.

aminopropylcadaverine biosynthesis
- 3-hydroxy-3-(4-methylpent-3-en-1-yl)glutaryl-CoA -> 7-methyl-3-oxooct-6-enoyl-CoA + acetate in the endoplasmicReticulum. 3-hydroxy-3-isohexenylglutaryl-CoA lyase (EC 4.1.3.26), encoded by KAI7844544.1.

hyoscyamine and scopolamine biosynthesis
- NAD+ + H2O + (2E,6E)-farnesal -> (2E,6E)-farnesoate + NADH + 2 H+ in the cytoplasm. farnesal dehydrogenase;farnesal aldehyde (EC 1.2.1.94), encoded by KAI7838277.1 or KAI7843054.1 or KAI7843680.1 or KAI7845087.1.

superpathway of hyoscyamine and scopolamine biosynthesis
- NAD+ + H2O + (2E,6E)-farnesal -> (2E,6E)-farnesoate + NADH + 2 H+ in the cytoplasm. farnesal dehydrogenase;farnesal aldehyde (EC 1.2.1.94), encoded by KAI7838277.1 or KAI7843054.1 or KAI7843680.1 or KAI7845087.1.

spermine and spermidine degradation I
- oxygen + L-dopa -> 4,5-seco-dopa + H+ in the chloroplast. 4,5-DOPA dioxygenase extradiol;4,5-DOPA-dioxygenase (EC 1.13.11.29), encoded by KAI7846469.1.
- H2O + lactulose -> beta-D-galactopyranose + Fructofuranose in the extracellular. lactulose galactohydrolase_extracellular, encoded by KAI7835592.1 or KAI7835594.1 or KAI7835595.1.

2,4-dichlorotoluene degradation
- pheophorbide a + 2 H+ + oxygen + 2 Reduced-ferredoxins -> red chlorophyll catabolite + 2 Oxidized-ferredoxins in the chloroplast. pheophorbide-a,NADPH:oxygen oxidoreductase (biladiene-forming) (EC 1.14.15.17), encoded by KAI7840725.1.

hexaprenyl diphosphate biosynthesis
- N-acetyl-D-galactosamine + ATP -> N-acetyl-alpha-D-galactosamine 1-phosphate + H+ + ADP in the cytoplasm. N-acetyl-D-galactosamine 1-kinase (EC 2.7.1.162, 2.7.1.157), encoded by KAI7839364.1.

nonaprenyl diphosphate biosynthesis I
- chlorophyllide b + phytyl diphosphate + 2 H+ -> chlorophyll b + diphosphate in the chloroplast. chlorophyllide-b:phytyl-diphosphate phytyltransferase (EC 2.5.1.62), encoded by KAI7843203.1.

uracil degradation III
- 3-chloro-2-methyl-dienelactone + H2O -> 3-chloro-2-methyl-maleylacetate + H+ in the mitochondrion. 3-chloro-2-methyl-dienelactone hydrolase, encoded by KAI7843793.1.

parkeol biosynthesis
- (3S)-2,3-epoxy-2,3-dihydrosqualene + H2O -> lupan-3beta,20-diol in the endoplasmicReticulum. lupan-3beta,20-diol synthase (EC 4.2.1.128), encoded by KAI7837939.1.

queuosine biosynthesis I (de novo)
- (3S)-2,3-epoxy-2,3-dihydrosqualene -> achilleol B in the endoplasmicReticulum. achilleol B synthase (EC 5.4.99.48), encoded by KAI7837939.1.

queuosine biosynthesis III (queuosine salvage)
- (3S)-2,3-epoxy-2,3-dihydrosqualene -> achilleol B in the endoplasmicReticulum. achilleol B synthase (EC 5.4.99.48), encoded by KAI7837939.1.

fumitremorgin C biosynthesis
- N-acetyl-alpha-D-galactosamine 1-phosphate + UTP + H+ -> UDP-N-acetyl-alpha-D-galactosamine + diphosphate in the cytoplasm. UDP-N-acetylgalactosamine diphosphorylase (EC 2.7.7.83), encoded by KAI7840151.1.

traumatin and (Z)-3-hexen-1-yl acetate biosynthesis
- D-gluconate 6-phosphate + NAD+ -> CO2 + NADH + D-ribulose 5-phosphate in the cytoplasm. 6-phosphogluconate dehydrogenase;NAD+-dependent 6-phosphogluconate dehydrogenase (EC 1.1.1.343), encoded by KAI7844225.1 or KAI7837113.1 or KAI7844226.1.
- chelerythrine + NADH-P-OR-NOP -> dihydrochelerythrine + NAD-P-OR-NOP in the endoplasmicReticulum. chelerythrine reductase_endoplasmicReticulum (EC 1.3.1.107), encoded by KAI7844306.1 or KAI7845701.1.

ophthalmate biosynthesis
- 6-hydroxytryprostatin B + S-adenosyl-L-methionine -> S-adenosyl-L-homocysteine + tryprostatin A + H+ in the cytoplasm. 6-hydroxytryprostatin B O-methyltransferase (EC 2.1.1.293), encoded by KAI7839004.1.

L-dopa and L-dopachrome biosynthesis
- S-adenosyl-L-methionine + (S)-reticuline -> S-adenosyl-L-homocysteine + (S)-tembetarine + H+ in the cytoplasm. RXN-18426 (EC 2.1.1.337), encoded by KAI7836602.1.
- dopaquinone -> leucodopachrome + H+ in the cytoplasm. rxn11972, no gene assigned.

eumelanin biosynthesis
- preuroporphyrinogen -> H2O + uroporphyrinogen-I in the cytoplasm. rxn02265, no gene assigned.

1,8-cineole degradation
- leucodopachrome + dopaquinone -> L-dopa + L-dopachrome in the cytoplasm. rxn02609, no gene assigned.

morphine biosynthesis
- L-2-amino-3-oxobutanoate + H+ -> CO2 + aminoacetone in the cytoplasm. L-2-amino-3-oxobutanoate decarboxylation (spontaneous), no gene assigned.

gamma-hexachlorocyclohexane degradation
- 1,6,6-trimethyl-2,7-dioxobicyclo-(3,2,2)nonan-3-one -> 4,5-dihydro-5,5-dimethyl-4-(3-oxobutyl)furan-2(3H)-one in the cytoplasm. rxn11611, no gene assigned.
- 6-hydroxyprotopine -> dihydrosanguinarine + 2 H2O in the cytoplasm. rxn03216, no gene assigned.

ajmaline and sarpagine biosynthesis
- 7-O-acetylsalutaridinol -> acetate + thebaine + H+ in the cytoplasm. thebaine synthase (EC 4.2.99.24), no gene assigned.
- 6 H+ + 2 S-adenosyl-L-methionine + Fe4S4-Cluster-Protein + Octanoylated-domains + 2 Reduced-ferredoxins -> 2 5'-deoxyadenosine + 2 L-methionine + 2 sulfide(2-) + Dihydro-Lipoyl-Proteins + 4 Fe2+ + Iron-Sulfur-Cluster-Scaffold-Proteins + 2 Oxidized-ferredoxins in the mitochondrion. lipoyl synthase_mitochondrion (EC 2.8.1.8), encoded by KAI7835371.1 and KAI7838168.1.

(Z)-phenylmethanethial S-oxide biosynthesis
- 16-epivellosimine -> vellosimine in the cytoplasm. rxn04059, no gene assigned.

alliin metabolism
- 16-epivellosimine -> vellosimine in the cytoplasm. rxn04059, no gene assigned.

ethiin metabolism
- 16-epivellosimine -> vellosimine in the cytoplasm. rxn04059, no gene assigned.

methiin metabolism
- 16-epivellosimine -> vellosimine in the cytoplasm. rxn04059, no gene assigned.

propanethial S-oxide biosynthesis
- 16-epivellosimine -> vellosimine in the cytoplasm. rxn04059, no gene assigned.

amaranthin biosynthesis
- 3-oxo-L-alanine + H+ -> CO2 + 2-aminoacetaldehyde in the cytoplasm. rxn04645, no gene assigned.

betacyanin biosynthesis (via dopamine)
- betalamate + L-dopa -> dopaxanthin + H2O + H+ in the cytoplasm. R08827, no gene assigned.
- dopaxanthin quinone + H+ -> betanidin in the cytoplasm. R08829, no gene assigned.

limonene degradation II (L-limonene)
- 4,5-seco-dopa -> betalamate + H2O + H+ in the cytoplasm. R08837, no gene assigned.

limonene degradation I (D-limonene)
- C-132-carboxypyropheophorbide a -> CO2 + pyropheophorbide a in the cytoplasm. R08976, no gene assigned.

androstenedione degradation
- 4 glutathione + selenite + 2 H+ -> selenodiglutathione + 3 H2O + glutathione disulfide in the cytoplasm. Painter reaction, no gene assigned.
- ATP + coenzyme A + 3-[(3aS,4S,7aS)-7a-methyl-1,5-dioxo-octahydro-1H-inden-4-yl]propanoate -> AMP + diphosphate + 3-[(3aS,4S,7aS)-7a-methyl-1,5-dioxo-octahydro-1H-inden-4-yl]propanoyl-CoA in the chloroplast. acyl-CoA synthetase;3-[(3aS,4S,7aS)-7a-methyl-1,5-dioxo-octahydro-1H-inden-4-yl]propanoyl:CoA ligase_chloroplast (EC 6.2.1.41), encoded by KAI7846029.1 or KAI7843215.1.

lotaustralin biosynthesis
- (4S)-7-hydroxy-4-isoprenyl-7-methyl-2-oxo-oxepanone -> (3S)-3-isopropenyl-6-oxoheptanoate + H+ in the cytoplasm. R09391, no gene assigned.

linamarin biosynthesis
- (4R)-7-hydroxy-4-isoprenyl-7-methyl-2-oxo-oxepanone -> (3R)-3-isopropenyl-6-oxoheptanoate + H+ in the cytoplasm. RXN-9417, no gene assigned.

prunasin and amygdalin biosynthesis
- 9alpha-hydroxyandrosta-1,4-diene-3,17-dione -> 3-hydroxy-9,10-secoandrosta-1,3,5(10)-triene-9,17-dione in the cytoplasm. R09885, no gene assigned.

formaldehyde oxidation III (mycothiol-dependent)
- (E)-2-methylpropanal-oxime -> (Z)-2-methylpropanal-oxime in the cytoplasm. 2-methylpropanal-oxime cis-trans isomerase, no gene assigned.

5-hydroxymethylfurfural degradation
- (E)-phenylacetaldehyde oxime -> (Z)-phenylacetaldehyde oxime in the cytoplasm. RXN-12065, no gene assigned.

L-cysteine degradation II
- (3S)-3-hydroxy-L-arginine -> guanidinium + (S)-1-pyrroline-5-carboxylate + H2O + H+ in the cytoplasm. L-hydroxyarginine lyase, no gene assigned.

L-serine degradation
- (3S)-3-hydroxy-L-arginine -> guanidinium + (S)-1-pyrroline-5-carboxylate + H2O + H+ in the cytoplasm. L-hydroxyarginine lyase, no gene assigned.

L-tryptophan degradation II (via pyruvate)
- (3S)-3-hydroxy-L-arginine -> guanidinium + (S)-1-pyrroline-5-carboxylate + H2O + H+ in the cytoplasm. L-hydroxyarginine lyase, no gene assigned.

felinine and 3-methyl-3-sulfanylbutan-1-ol biosynthesis
- (3S)-3-hydroxy-L-arginine -> guanidinium + (S)-1-pyrroline-5-carboxylate + H2O + H+ in the cytoplasm. L-hydroxyarginine lyase, no gene assigned.

phenazine-1-carboxylate biosynthesis
- formaldehyde + mycothiol -> S-(hydroxymethyl)mycothiol in the cytoplasm. RXN-6581, no gene assigned.

Steroid biosynthesis
- sucrose + H2O -> D-Glucose + D-Fructose in the cytoplasm. sucrose glucohydrolase, encoded by KAI7840008.1 or KAI7835549.1 or KAI7837976.1 or KAI7842556.1 or KAI7843004.1 or KAI7845366.1.
- dihydrogeranylgeranyl diphosphate + H+ + NADPH -> tetrahydrogeranylgeranyl diphosphate + NADP+ in the chloroplast. dihydrogeranylgeranyl-PP reductase;dihydrogeranylgeranyl diphosphate reductase, encoded by KAI7845337.1.